# Pyrimidine metabolism - Mizuhopecten yessoensis (Yesso scallop)
KEGG pathway myi00240
Organism: Mizuhopecten yessoensis (Yesso scallop) (Eukaryotes > Animals > other Protostomes > Mollusks)
Projected from a reference pathway through KEGG orthologs, so not all of it need apply to this organism.
Class: Metabolism > Nucleotide metabolism

Pyrimidine degradation, uracil => beta-alanine, thymine => 3-aminoisobutanoate (module M00046, complete in this genome):
(1) Uracil <=> 5,6-Dihydrouracil. 5,6-Dihydrouracil + NADP+ <=> Uracil + NADPH + H+ (R00978, EC 1.3.1.2). Catalysed by dihydropyrimidine dehydrogenase (NADP+): 110451490.
(2) 5,6-Dihydrouracil <=> 3-Ureidopropionate. 5,6-Dihydrouracil + H2O <=> 3-Ureidopropionate (R02269, EC 3.5.2.2). Catalysed by dihydropyrimidinase: 110441743.
(3) 3-Ureidopropionate => beta-Alanine. 3-Ureidopropionate + H2O <=> beta-Alanine + CO2 + Ammonia (R00905, EC 3.5.1.6). Catalysed by beta-ureidopropionase: 110452848.
(4) New starting compound: Thymine <=> (R)-5,6-Dihydrothymine. (R)-5,6-Dihydrothymine + NADP+ <=> Thymine + NADPH + H+ (R01415, EC 1.3.1.2). Catalysed by dihydropyrimidine dehydrogenase (NADP+): 110451490.
(5) (R)-5,6-Dihydrothymine <=> (R)-3-Ureidoisobutyrate. (R)-5,6-Dihydrothymine + H2O <=> (R)-3-Ureidoisobutyrate (R03055, EC 3.5.2.2). Catalysed by dihydropyrimidinase: 110441743.
(6) (R)-3-Ureidoisobutyrate => (R)-3-Amino-2-methylpropanoate. (R)-3-Ureidoisobutyrate + H2O <=> (R)-3-Amino-2-methylpropanoate + CO2 + Ammonia (R04666, EC 3.5.1.6). Catalysed by beta-ureidopropionase: 110452848.

Pyrimidine deoxyribonucleotide biosynthesis, UDP => dTTP (module M00938, complete in this genome):
(1) UDP => dUDP. dUDP + Thioredoxin disulfide + H2O <=> Thioredoxin + UDP (R02018, EC 1.17.4.1). Catalysed by ribonucleoside-diphosphate reductase subunit M1: 110452449; ribonucleoside-diphosphate reductase subunit M2: 110454415.
(2) dUDP <=> dUTP. ATP + dUDP <=> ADP + dUTP (R02331, EC 2.7.4.6). Catalysed by nucleoside-diphosphate kinase: 110449620, 110460079; adenylate/nucleoside-diphosphate kinase: 110450702.
(3) dUTP => dUMP. dUTP + H2O <=> dUMP + Diphosphate (R02100, EC 3.6.1.23). Catalysed by dUTP diphosphatase: 110451045.
(4) dUMP => dTMP. dUMP + 5,10-Methylenetetrahydrofolate <=> Dihydrofolate + dTMP (R02101, EC 2.1.1.45). Catalysed by thymidylate synthase: 110457650.
(5) dTMP => dTDP. ATP + dTMP <=> ADP + dTDP (R02094, EC 2.7.4.9). Catalysed by dTMP kinase: 110465908.
(6) dTDP <=> dTTP. ATP + dTDP <=> ADP + dTTP (R02093, EC 2.7.4.6). Catalysed by nucleoside-diphosphate kinase: 110449620, 110460079; adenylate/nucleoside-diphosphate kinase: 110450702.

Pyrimidine ribonucleotide biosynthesis, UMP => UDP/UTP,CDP/CTP (module M00052, complete in this genome):
(1) UMP <=> UDP. ATP + UMP <=> ADP + UDP (R00158, EC 2.7.4.14). Catalysed by UMP-CMP kinase: 110456039; UMP-CMP kinase 2, mitochondrial: 110441855.
(2) UDP <=> UTP. ATP + UDP <=> ADP + UTP (R00156, EC 2.7.4.6). Catalysed by nucleoside-diphosphate kinase: 110449620, 110460079; adenylate/nucleoside-diphosphate kinase: 110450702.
(3) UTP => CTP. ATP + UTP + Ammonia <=> ADP + Orthophosphate + CTP (R00571, EC 6.3.4.2). Catalysed by CTP synthase: 110454308. Alternatively: ATP + UTP + L-Glutamine + H2O <=> ADP + Orthophosphate + CTP + L-Glutamate (R00573, EC 6.3.4.2). Catalysed by CTP synthase: 110454308.
(4) CTP <=> CDP. ATP + CDP <=> ADP + CTP (R00570, EC 2.7.4.6). Catalysed by nucleoside-diphosphate kinase: 110449620, 110460079; adenylate/nucleoside-diphosphate kinase: 110450702.

Deoxyribonucleotide biosynthesis, ADP/GDP/CDP/UDP => dATP/dGTP/dCTP/dUTP (module M00053, complete in this genome):
(1) ADP => dADP. dADP + Thioredoxin disulfide + H2O <=> Thioredoxin + ADP (R02017, EC 1.17.4.1). Catalysed by ribonucleoside-diphosphate reductase subunit M1: 110452449; ribonucleoside-diphosphate reductase subunit M2: 110454415.
(2) dADP => dATP. ATP + dADP <=> ADP + dATP (R01137, EC 2.7.4.6). Catalysed by nucleoside-diphosphate kinase: 110449620, 110460079; adenylate/nucleoside-diphosphate kinase: 110450702.
(3) New starting compound: GDP => dGDP. dGDP + Thioredoxin disulfide + H2O <=> GDP + Thioredoxin (R02019, EC 1.17.4.1). Catalysed by ribonucleoside-diphosphate reductase subunit M1: 110452449; ribonucleoside-diphosphate reductase subunit M2: 110454415.
(4) dGDP => dGTP. ATP + dGDP <=> ADP + dGTP (R01857, EC 2.7.4.6). Catalysed by nucleoside-diphosphate kinase: 110449620, 110460079; adenylate/nucleoside-diphosphate kinase: 110450702.
(5) New starting compound: CDP => dCDP. dCDP + Thioredoxin disulfide + H2O <=> Thioredoxin + CDP (R02024, EC 1.17.4.1). Catalysed by ribonucleoside-diphosphate reductase subunit M1: 110452449; ribonucleoside-diphosphate reductase subunit M2: 110454415.
(6) dCDP <=> dCTP. ATP + dCDP <=> ADP + dCTP (R02326, EC 2.7.4.6). Catalysed by nucleoside-diphosphate kinase: 110449620, 110460079; adenylate/nucleoside-diphosphate kinase: 110450702.
(7) New starting compound: UDP => dUDP. Reaction R02018 (110452449, 110454415), as in step 1 of module M00938.
(8) dUDP <=> dUTP. Reaction R02331 (110449620, 110460079, 110450702), as in step 2 of module M00938.

De novo pyrimidine biosynthesis, glutamine (+ PRPP) => UMP (module M00051, partly present):
(1) L-Glutamine => Carbamoyl phosphate. 2 ATP + L-Glutamine + HCO3- + H2O <=> 2 ADP + Orthophosphate + L-Glutamate + Carbamoyl phosphate (R00575, EC 6.3.5.5). Catalysed by carbamoyl-phosphate synthase / aspartate carbamoyltransferase / dihydroorotase: 110450403.
(2) Carbamoyl phosphate => N-Carbamoyl-L-aspartate. Carbamoyl phosphate + L-Aspartate <=> Orthophosphate + N-Carbamoyl-L-aspartate (R01397, EC 2.1.3.2). Catalysed by carbamoyl-phosphate synthase / aspartate carbamoyltransferase / dihydroorotase: 110450403.
(3) N-Carbamoyl-L-aspartate <=> (S)-Dihydroorotate. (S)-Dihydroorotate + H2O <=> N-Carbamoyl-L-aspartate (R01993, EC 3.5.2.3). Catalysed by carbamoyl-phosphate synthase / aspartate carbamoyltransferase / dihydroorotase: 110450403.
(4) (S)-Dihydroorotate <=> Orotate. (S)-Dihydroorotate + Quinone <=> Orotate + Hydroquinone (R01868, EC 1.3.5.2). Catalysed by dihydroorotate dehydrogenase: 110441362.
(5) Orotate + 5-Phospho-alpha-D-ribose 1-diphosphate <=> Orotidine 5'-phosphate. Orotidine 5'-phosphate + Diphosphate <=> Orotate + 5-Phospho-alpha-D-ribose 1-diphosphate (R01870, EC 2.4.2.10). Catalysed by uridine monophosphate synthetase: 110446856.
(6) Orotidine 5'-phosphate => UMP. Orotidine 5'-phosphate <=> UMP + CO2 (R00965, EC 4.1.1.23). Catalysed by uridine monophosphate synthetase: 110446856.

Further reactions:
  UMP => Uridine. UMP + H2O <=> Uridine + Orthophosphate (R00963, EC 3.1.3.5). Catalysed by 5'-nucleotidase: 110455389, 110449760, 110443222, 110465053, 110457559; 5'-nucleotidase: 110450710, 110455109.
  Uridine => UMP. ATP + Uridine <=> ADP + UMP (R00964, EC 2.7.1.48). Catalysed by uridine kinase: 110448835, 110441802.
  Uracil <=> Pseudouridine 5'-phosphate. Uracil + D-Ribose 5-phosphate <=> Pseudouridine 5'-phosphate + H2O (R01055, EC 4.2.1.70). Catalysed by pseudouridylate synthase / pseudouridine kinase: 110466192.
  Uridine => UMP. UTP + Uridine <=> UDP + UMP (R00967). Catalysed by uridine kinase: 110448835, 110441802.
  Uridine => UMP. GTP + Uridine <=> GDP + UMP (R00968, EC 2.7.1.48). Catalysed by uridine kinase: 110448835, 110441802.
  Uridine => UMP. ITP + Uridine <=> IDP + UMP (R00970). Catalysed by uridine kinase: 110448835, 110441802.
  Uridine <=> Uracil. Uridine + Orthophosphate <=> Uracil + alpha-D-Ribose 1-phosphate (R01876, EC 2.4.2.3). Catalysed by uridine phosphorylase: 110463598, 110466506.
  Uridine => UMP. dGTP + Uridine <=> dGDP + UMP (R01880). Catalysed by uridine kinase: 110448835, 110441802.
  Uridine => UMP. dTTP + Uridine <=> dTDP + UMP (R02097). Catalysed by uridine kinase: 110448835, 110441802.
  Uridine => UMP. dCTP + Uridine <=> dCDP + UMP (R02327). Catalysed by uridine kinase: 110448835, 110441802.
  Uridine => UMP. dUTP + Uridine <=> dUDP + UMP (R02332). Catalysed by uridine kinase: 110448835, 110441802.
  UDP => UMP. UDP + H2O <=> UMP + Orthophosphate (R00155, EC 3.6.1.5, 3.6.1.6). Catalysed by apyrase: 110450013; ectonucleoside triphosphate diphosphohydrolase 5/6: 110461877; soluble calcium-activated nucleotidase 1: 110449883; ectonucleoside triphosphate diphosphohydrolase 4: 110460693.
  dUMP => dUDP. ATP + dUMP <=> ADP + dUDP (R02098, EC 2.7.4.9). Catalysed by dTMP kinase: 110465908.
  dUMP => Deoxyuridine. dUMP + H2O <=> Deoxyuridine + Orthophosphate (R02102, EC 3.1.3.5, 3.1.3.89). Catalysed by 5'-nucleotidase: 110455389, 110449760, 110443222, 110465053, 110457559; 5'-deoxynucleotidase: 110452158; 5'-nucleotidase: 110450710, 110455109.
  Deoxyuridine => dUMP. ATP + Deoxyuridine <=> ADP + dUMP (R02099, EC 2.7.1.21). Catalysed by thymidine kinase: 110463865, 110446333, 110456186, 110463618, 110462767.
  Deoxyuridine <=> Uracil. Deoxyuridine + Orthophosphate <=> Uracil + 2-Deoxy-D-ribose 1-phosphate (R02484, EC 2.4.2.3, 2.4.2.4). Catalysed by uridine phosphorylase: 110463598, 110466506; thymidine phosphorylase: 110457575, 110454891.
  dTMP => Thymidine. dTMP + H2O <=> Thymidine + Orthophosphate (R01569, EC 3.1.3.5, 3.1.3.89). Catalysed by 5'-nucleotidase: 110455389, 110449760, 110443222, 110465053, 110457559; 5'-deoxynucleotidase: 110452158; 5'-nucleotidase: 110450710, 110455109.
  Thymidine => dTMP. ATP + Thymidine <=> ADP + dTMP (R01567, EC 2.7.1.21). Catalysed by thymidine kinase: 110463865, 110446333, 110456186, 110463618, 110462767.
  Thymidine <=> Thymine + 2-Deoxy-D-ribose 1-phosphate. Thymidine + Orthophosphate <=> Thymine + 2-Deoxy-D-ribose 1-phosphate (R01570, EC 2.4.2.4). Catalysed by thymidine phosphorylase: 110457575, 110454891.
  dTDP => dTMP. dTDP + H2O <=> dTMP + Orthophosphate (R02092, EC 3.6.1.5). Catalysed by apyrase: 110450013.
  dTTP => dTDP. dTTP + H2O <=> dTDP + Orthophosphate (R02095, EC 3.6.1.5). Catalysed by apyrase: 110450013.
  UTP => UDP. UTP + H2O <=> UDP + Orthophosphate (R00159, EC 3.6.1.5). Catalysed by apyrase: 110450013.
  Cytidine => CMP. ATP + Cytidine <=> ADP + CMP (R00513, EC 2.7.1.48). Catalysed by uridine kinase: 110448835, 110441802.
  CMP => Cytidine. CMP + H2O <=> Cytidine + Orthophosphate (R00511, EC 3.1.3.5, 3.1.3.91). Catalysed by 5'-nucleotidase: 110455389, 110449760, 110443222, 110465053, 110457559; 5'-nucleotidase: 110450710, 110455109; 7-methylguanosine nucleotidase: 110459759.
  Cytidine => CMP. UTP + Cytidine <=> UDP + CMP (R00516). Catalysed by uridine kinase: 110448835, 110441802.
  CMP <=> CDP. ATP + CMP <=> ADP + CDP (R00512, EC 2.7.4.14). Catalysed by UMP-CMP kinase: 110456039; UMP-CMP kinase 2, mitochondrial: 110441855.
  CDP => CMP. CDP + H2O <=> CMP + Orthophosphate (R00514, EC 3.6.1.5). Catalysed by apyrase: 110450013.
  dCTP => dCMP. dCTP + H2O <=> dCMP + Diphosphate (R01668, EC 3.6.1.12). Catalysed by dCTP diphosphatase: 110452454.
  dCMP => dUMP. dCMP + H2O <=> dUMP + Ammonia (R01663, EC 3.5.4.12). Catalysed by dCMP deaminase: 110454832, 110454833, 110454835, 110454847, 110454849, 110454861.
  dCMP => Deoxycytidine. dCMP + H2O <=> Deoxycytidine + Orthophosphate (R01664, EC 3.1.3.5, 3.1.3.89). Catalysed by 5'-nucleotidase: 110455389, 110449760, 110443222, 110465053, 110457559; 5'-deoxynucleotidase: 110452158; 5'-nucleotidase: 110450710, 110455109.
  dCMP <=> dCDP. ATP + dCMP <=> ADP + dCDP (R01665, EC 2.7.4.14). Catalysed by UMP-CMP kinase: 110456039; UMP-CMP kinase 2, mitochondrial: 110441855.
  2'-Deoxy-5-hydroxymethylcytidine-5'-diphosphate => 2'-Deoxy-5-hydroxymethylcytidine-5'-triphosphate. 2'-Deoxy-5-hydroxymethylcytidine-5'-diphosphate + ATP <=> 2'-Deoxy-5-hydroxymethylcytidine-5'-triphosphate + ADP (R00139, EC 2.7.4.6). Catalysed by nucleoside-diphosphate kinase: 110449620, 110460079.
  Deoxycytidine => Deoxyuridine. Deoxycytidine + H2O <=> Deoxyuridine + Ammonia (R02485, EC 3.5.4.5). Catalysed by cytidine deaminase: 110453166, 110464551.
  Cytidine => CMP. GTP + Cytidine <=> GDP + CMP (R00517, EC 2.7.1.48). Catalysed by uridine kinase: 110448835, 110441802.
  Cytidine => CMP. dATP + Cytidine <=> dADP + CMP (R01548). Catalysed by uridine kinase: 110448835, 110441802.
  Cytidine => Uridine. Cytidine + H2O <=> Uridine + Ammonia (R01878, EC 3.5.4.5). Catalysed by cytidine deaminase: 110453166, 110464551.
  Cytidine => CMP. dGTP + Cytidine <=> dGDP + CMP (R02091). Catalysed by uridine kinase: 110448835, 110441802.
  Cytidine => CMP. dCTP + Cytidine <=> dCDP + CMP (R02371). Catalysed by uridine kinase: 110448835, 110441802.
  Cytidine => CMP. dUTP + Cytidine <=> dUDP + CMP (R02372). Catalysed by uridine kinase: 110448835, 110441802.
  CTP => CDP. CTP + H2O <=> CDP + Orthophosphate (R00569, EC 3.6.1.5). Catalysed by apyrase: 110450013.
  P1,P4-Bis(5'-uridyl) tetraphosphate => UTP. P1,P4-Bis(5'-uridyl) tetraphosphate + H2O <=> UTP + UMP (R00969, EC 3.6.1.17). Catalysed by bis(5'-nucleosidyl)-tetraphosphatase: 110455017, 110444206.
  Pseudouridine => Pseudouridine 5'-phosphate. ATP + Pseudouridine <=> ADP + Pseudouridine 5'-phosphate (R03315, EC 2.7.1.83). Catalysed by pseudouridylate synthase / pseudouridine kinase: 110466192.

Modules complete in this genome:
  Pyrimidine degradation, uracil => beta-alanine, thymine => 3-aminoisobutanoate (M00046)
  Pyrimidine ribonucleotide biosynthesis, UMP => UDP/UTP,CDP/CTP (M00052)
  Deoxyribonucleotide biosynthesis, ADP/GDP/CDP/UDP => dATP/dGTP/dCTP/dUTP (M00053)
  Pyrimidine deoxyribonucleotide biosynthesis, UDP => dTTP (M00938)
